Organism: Coffea canephora. Proteins placed by automatic annotation (unreviewed entries).

Member: cellulose synthase (UDP-forming) (EC 2.4.1.12). Genes: GSCOC_T00013996001 (A0A068TLN4), GSCOC_T00041223001 (A0A068U3T8), GSCOC_T00016263001 (A0A068U856), GSCOC_T00025162001 (A0A068UHN5), GSCOC_T00033663001 (A0A068USW9), GSCOC_T00038450001 (A0A068UYI7), GSCOC_T00037513001 (A0A068UYX7)
  [(1->4)-beta-D-glucosyl](n) + UDP-alpha-D-glucose = [(1->4)-beta-D-glucosyl](n+1) + UDP + H(+) [RHEA:19929]

Pathway: plant cellulose biosynthesis (glycan metabolism) in Coffea canephora.
